Transport in Nocardia cyriacigeorgica GUH 2
Subsystem of EMBL GEMs Nocardia cyriacigeorgica GUH 2, a genome-scale metabolic model of Nocardia cyriacigeorgica GUH 2. It holds 72 reactions and 53 genes.
The model file names no subsystems; reactions are grouped by the subsystem or pathway that their identifiers have in BiGG, VMH, KEGG or MetaCyc, so a group may be only a fragment of its pathway.

1. L arabinitol transport via passive diffusion (ABTt_1)
   L Arabinitol [extracellular space] <-> L Arabinitol [cytosol]

2. ACYSBMNt
   Acetyl-cystine-bimane [cytosol] <-> Acetyl-cystine-bimane [extracellular space]

3. Adenosine transport in via proton symport (ADNt2)
   Adenosine [extracellular space] + H+ [extracellular space] -> Adenosine [cytosol] + H+ [cytosol]
   Genes: WP_014348492.1

4. L asparagine reversible transport via proton symport (ASNt2r)
   L-Asparagine [extracellular space] + H+ [extracellular space] <-> L-Asparagine [cytosol] + H+ [cytosol]
   Genes: WP_014349645.1

5. BMNt
   Bimane [cytosol] <-> Bimane [extracellular space]

6. R R  butanediol transport (BTDt_RR)
   R R 2 3 Butanediol [cytosol] <-> R R 2 3 Butanediol [extracellular space]

7. Butanesulfonate transport via ABC system (BUTSabc)
   ATP [cytosol] + H2O [cytosol] + Butanesulfonate [extracellular space] -> ADP [cytosol] + H+ [cytosol] + Phosphate [cytosol] + Butanesulfonate [cytosol]

8. Calcium transport inout via proton antiporter (CAt4)
   Calcium [cytosol] + H+ [extracellular space] <-> H+ [cytosol] + Calcium [extracellular space]

9. Cadmium transport out via ABC system (CD2abc1), EC 3.6.3.46
   ATP [cytosol] + Cadmium [cytosol] + H2O [cytosol] -> ADP [cytosol] + H+ [cytosol] + Phosphate [cytosol] + Cadmium [extracellular space]
   Genes: WP_014351393.1

10. Oligo-cellulose (6) transport via ABC system (CEL6abc)
   ATP [cytosol] + H2O [cytosol] + Cellulose (n=6 repeating units) [extracellular space] -> ADP [cytosol] + H+ [cytosol] + Phosphate [cytosol] + Cellulose (n=6 repeating units) [cytosol]

11. Choline transport via ABC system (CHLabc)
   ATP [cytosol] + H2O [cytosol] + Choline [extracellular space] -> ADP [cytosol] + Choline [cytosol] + H+ [cytosol] + Phosphate [cytosol]
   Genes: WP_014352655.1 and WP_014352656.1 and WP_014352657.1 and WP_081505617.1

12. Chloride transport via proton antiport (2:1) (periplasm) (CLt3r_2)
   H+ [cytosol] + 2 Chloride [extracellular space] <-> 2 Chloride [cytosol] + H+ [extracellular space]

13. Cobalt (Co+2) transport via diffusion (extracellular to cytoplasm) (COBALTt5)
   Co2+ [cytosol] <-> Co2+ [extracellular space]
   Genes: WP_048833607.1

14. L-carnitine transport via ABC system (CRNabc)
   ATP [cytosol] + H2O [cytosol] + L-Carnitine [extracellular space] -> ADP [cytosol] + L-Carnitine [cytosol] + H+ [cytosol] + Phosphate [cytosol]
   Genes: WP_014352655.1 and WP_014352656.1 and WP_014352657.1 and WP_081505617.1

15. Cytosine transport in via proton symport (CSNt2)
   Cytosine [extracellular space] + H+ [extracellular space] -> Cytosine [cytosol] + H+ [cytosol]
   Genes: WP_014348492.1

16. Cys Gly transport in via symport (CYSGLYt2ir)
   Cys-Gly [extracellular space] + H+ [extracellular space] -> Cys-Gly [cytosol] + H+ [cytosol]

17. Diacetyl transport out via proton antiport (DACTt3)
   H+ [extracellular space] + Diacetyl [cytosol] -> H+ [cytosol] + Diacetyl [extracellular space]

18. D-alanine transport via proton symport (DALAt2r)
   D-Alanine [extracellular space] + H+ [extracellular space] <-> D-Alanine [cytosol] + H+ [cytosol]
   Genes: WP_014349007.1 or WP_014351735.1

19. D-serine transport via proton symport (DSERt2)
   H+ [extracellular space] + D-Serine [extracellular space] <-> H+ [cytosol] + D-Serine [cytosol]
   Genes: WP_014351735.1

20. Ethanesulfonate transport via ABC system (ETHSabc)
   ATP [cytosol] + H2O [cytosol] + Ethanesulfonate [extracellular space] -> ADP [cytosol] + H+ [cytosol] + Phosphate [cytosol] + Ethanesulfonate [cytosol]

21. Iron (II) transport via ABC system (FE2abc)
   ATP [cytosol] + H2O [cytosol] + Fe2+ [extracellular space] -> ADP [cytosol] + Fe2+ [cytosol] + H+ [cytosol] + Phosphate [cytosol]
   Genes: WP_014349681.1 or WP_048833985.1 or (WP_014349067.1 and WP_014349068.1)

22. Iron (III) transport via ABC system (FE3abc), EC 3.6.3.30
   ATP [cytosol] + H2O [cytosol] + Fe3+ [extracellular space] -> ADP [cytosol] + Fe3+ [cytosol] + H+ [cytosol] + Phosphate [cytosol]
   Genes: WP_014349067.1 and WP_014349068.1

23. Ferric iron uptake, plasma membrane (FE3t)
   Fe3+ [extracellular space] -> Fe3+ [cytosol]
   Genes: WP_036538648.1

24. D-fructose transport via PEP:Pyr PTS (FRUpts)
   Phosphoenolpyruvate [cytosol] + D-Fructose [extracellular space] -> D-Fructose 1-phosphate [cytosol] + Pyruvate [cytosol]
   Genes: WP_014350445.1 and WP_048833266.1

25. D galactose transport in via proton symport (GALt2)
   D-Galactose [extracellular space] + H+ [extracellular space] -> D-Galactose [cytosol] + H+ [cytosol]
   Genes: WP_048834195.1

26. D-glucose transport via ABC system (GLCabc), EC 3.6.3.17
   ATP [cytosol] + H2O [cytosol] + D-Glucose [extracellular space] -> ADP [cytosol] + D-Glucose [cytosol] + H+ [cytosol] + Phosphate [cytosol]
   Genes: WP_014353616.1 and WP_014353624.1 and WP_048833783.1

27. D-glucose transport via PEP:Pyr PTS (GLCpts)
   Phosphoenolpyruvate [cytosol] + D-Glucose [extracellular space] -> D-Glucose 6-phosphate [cytosol] + Pyruvate [cytosol]
   Genes: WP_014351382.1 and WP_048833434.1

28. L-glutamine transport via ABC system (GLNabc), EC 3.6.3.21
   ATP [cytosol] + H2O [cytosol] + L-Glutamine [extracellular space] -> ADP [cytosol] + L-Glutamine [cytosol] + H+ [cytosol] + Phosphate [cytosol]

29. L-glutamate transport via ABC system (GLUabc), EC 3.6.3.21
   ATP [cytosol] + H2O [cytosol] + L-Glutamate [extracellular space] -> ADP [cytosol] + L-Glutamate [cytosol] + H+ [cytosol] + Phosphate [cytosol]
   Genes: WP_014350340.1 and WP_048834070.1

30. Glucan transport via ATP transporter (GLUCAN2abc)
   ATP [cytosol] + H2O [cytosol] + Beta-1,3/1,4-glucan (Barley, n=6, Glc beta1->3,4 Glc) [extracellular space] -> ADP [cytosol] + H+ [cytosol] + Phosphate [cytosol] + Beta-1,3/1,4-glucan (Barley, n=6, Glc beta1->3,4 Glc) [cytosol]

31. Glucan transport via ATP transporter (GLUCANabc)
   ATP [cytosol] + H2O [cytosol] + Beta-1,3/1,4-glucan (Barley, n=4, Glc beta1->3,4 Glc) [extracellular space] -> ADP [cytosol] + H+ [cytosol] + Phosphate [cytosol] + Beta-1,3/1,4-glucan (Barley, n=4, Glc beta1->3,4 Glc) [cytosol]

32. Glycine betaine transport via ABC system (GLYBabc)
   ATP [cytosol] + H2O [cytosol] + Glycine betaine [extracellular space] -> ADP [cytosol] + Glycine betaine [cytosol] + H+ [cytosol] + Phosphate [cytosol]
   Genes: WP_014352655.1 and WP_014352656.1 and WP_014352657.1 and WP_081505617.1

33. Glycine betaine transport via proton symport, reversible (GLYBt2r)
   Glycine betaine [extracellular space] + H+ [extracellular space] <-> Glycine betaine [cytosol] + H+ [cytosol]
   Genes: WP_014349008.1 or WP_048833437.1

34. Glycogen transport in (GLYCOGENt)
   Glycogen [extracellular space] -> Glycogen [cytosol]

35. Hexadecanoate transport via proton symport (HDCAt2pp)
   H+ [periplasm] + Hexadecanoate (n-C16:0) [periplasm] -> H+ [cytosol] + Hexadecanoate (n-C16:0) [cytosol]
   Genes: WP_048834013.1

36. Hexanesulfonate transport via ABC system (HEXSabc)
   ATP [cytosol] + H2O [cytosol] + Hexanesulfonate [extracellular space] -> ADP [cytosol] + H+ [cytosol] + Phosphate [cytosol] + Hexanesulfonate [cytosol]

37. Inosine transport in via proton symport (INSt2)
   H+ [extracellular space] + Inosine [extracellular space] -> H+ [cytosol] + Inosine [cytosol]
   Genes: WP_014348492.1

38. Inositol transport in via proton symport (INSTt2)
   H+ [extracellular space] + Myo-Inositol [extracellular space] <-> H+ [cytosol] + Myo-Inositol [cytosol]

39. Isethionate transport via ABC system (ISTNTabc)
   ATP [cytosol] + H2O [cytosol] + Isethionate [extracellular space] -> ADP [cytosol] + H+ [cytosol] + Phosphate [cytosol] + Isethionate [cytosol]

40. L LACt3 (L_LACt3)
   L-Lactate [cytosol] + H+ [extracellular space] -> H+ [cytosol] + L-Lactate [extracellular space]
   Genes: WP_048832657.1

41. Laminoribiose transport via ABC-transporter (LMN2abc)
   ATP [cytosol] + H2O [cytosol] + Laminaribiose [extracellular space] -> ADP [cytosol] + H+ [cytosol] + Phosphate [cytosol] + Laminaribiose [cytosol]

42. L lysine transport out via proton antiport reversible (LYSt3r)
   L-Lysine [cytosol] + H+ [extracellular space] -> H+ [cytosol] + L-Lysine [extracellular space]
   Genes: WP_014348924.1

43. D malate transport in via proton symport (MAL_Dt2)
   H+ [extracellular space] + D-Malate [extracellular space] -> H+ [cytosol] + D-Malate [cytosol]

44. Maltose transport via ABC system (MALTabc), EC 3.6.3.19
   ATP [cytosol] + H2O [cytosol] + Maltose [extracellular space] -> ADP [cytosol] + H+ [cytosol] + Maltose [cytosol] + Phosphate [cytosol]
   Genes: WP_014353616.1 and WP_014353624.1 and WP_048833783.1

45. MALTHPabc
   ATP [cytosol] + H2O [cytosol] + Maltoheptaose [extracellular space] -> ADP [cytosol] + H+ [cytosol] + Maltoheptaose [cytosol] + Phosphate [cytosol]
   Genes: WP_014353616.1 and WP_014353624.1 and WP_048833783.1

46. Magnesium transport in/out via permease (no H+) (MGt5)
   Magnesium [extracellular space] -> Magnesium [cytosol]
   Genes: WP_014352281.1 or WP_014352666.1 or WP_048833379.1 or WP_048833607.1

47. Sodium proton antiporter (H:NA is 2) (NAt3_2)
   Sodium [cytosol] + 2 H+ [extracellular space] -> 2 H+ [cytosol] + Sodium [extracellular space]
   Genes: WP_014350314.1

48. Nitrate transport in via nitrite antiport (NO3t7)
   Nitrite [cytosol] + Nitrate [extracellular space] -> Nitrate [cytosol] + Nitrite [extracellular space]
   Genes: WP_014351169.1

49. O-antigen unit (O5) translocase (OAO5t3pp)
   H+ [periplasm] + Undecaprenyl diphosphate galactose-rhamnose-mannose-abequose-acetyl [cytosol] -> H+ [cytosol] + Undecaprenyl diphosphate galactose-rhamnose-mannose-abequose-acetyl [periplasm]

50. O-antigen unit (O5) translocase (OAO5t3ex)
   Undecaprenyl diphosphate galactose-rhamnose-mannose-abequose-acetyl [periplasm] -> Undecaprenyl diphosphate galactose-rhamnose-mannose-abequose-acetyl [extracellular space]

51. Pdima translocase (PDIMAT)
   Phthiocerol dimycocerosate A (Mtb) [cytosol] -> Phthiocerol dimycocerosate A (Mtb) [extracellular space]

52. Phosphate transport via ABC system (PIabc), EC 3.6.3.27
   ATP [cytosol] + H2O [cytosol] + Phosphate [extracellular space] -> ADP [cytosol] + H+ [cytosol] + 2 Phosphate [cytosol]
   Genes: WP_014348903.1

53. L-proline transport via ABC system (PROabc)
   ATP [cytosol] + H2O [cytosol] + L-Proline [extracellular space] -> ADP [cytosol] + H+ [cytosol] + Phosphate [cytosol] + L-Proline [cytosol]
   Genes: WP_014352655.1 and WP_014352656.1 and WP_014352657.1 and WP_081505617.1

54. D-ribose transport via ABC system (RIBabc), EC 3.6.3.17
   ATP [cytosol] + H2O [cytosol] + D-Ribose [extracellular space] -> ADP [cytosol] + H+ [cytosol] + Phosphate [cytosol] + D-Ribose [cytosol]
   Genes: WP_014353616.1 and WP_014353624.1 and WP_048833783.1

55. L serine reversible transport via proton symport (SERt2r)
   H+ [extracellular space] + L-Serine [extracellular space] <-> H+ [cytosol] + L-Serine [cytosol]
   Genes: WP_014351735.1

56. SKMt2
   H+ [extracellular space] + Shikimate [extracellular space] <-> H+ [cytosol] + Shikimate [cytosol]
   Genes: WP_014350555.1

57. Sulfate transport in via proton symport (SO4t2)
   H+ [extracellular space] + Sulfate [extracellular space] -> H+ [cytosol] + Sulfate [cytosol]
   Genes: WP_048833298.1

58. Sulfur diffusion (St)
   Sulfur [extracellular space] <-> Sulfur [cytosol]
   Genes: none (spontaneous)

59. Sulfoacetate transport via ABC system (SULAabc)
   ATP [cytosol] + H2O [cytosol] + Sulfoacetate [extracellular space] -> ADP [cytosol] + H+ [cytosol] + Phosphate [cytosol] + Sulfoacetate [cytosol]

60. Sulfate transport via ABC system (SULabc), EC 3.6.3.25
   ATP [cytosol] + H2O [cytosol] + Sulfate [extracellular space] -> ADP [cytosol] + H+ [cytosol] + Phosphate [cytosol] + Sulfate [cytosol]
   Genes: WP_014350719.1 or (WP_014349731.1 and WP_014349732.1 and WP_014349733.1 and WP_014349734.1)

61. Tartrate/succinate antiporter (TARTRt7)
   Succinate [cytosol] + L-tartrate [extracellular space] <-> L-tartrate [cytosol] + Succinate [extracellular space]

62. L threonine reversible transport via proton symport (THRt2r)
   H+ [extracellular space] + L-Threonine [extracellular space] <-> H+ [cytosol] + L-Threonine [cytosol]
   Genes: WP_081505390.1

63. Trehalose  transport via ABC system (TREabc)
   ATP [cytosol] + H2O [cytosol] + Trehalose [extracellular space] -> ADP [cytosol] + H+ [cytosol] + Phosphate [cytosol] + Trehalose [cytosol]
   Genes: WP_014353616.1 and WP_014353624.1 and WP_048833783.1

64. Thiosulfate transport via ABC system (TSULabc), EC 3.6.3.25
   ATP [cytosol] + H2O [cytosol] + Thiosulfate [extracellular space] -> ADP [cytosol] + H+ [cytosol] + Phosphate [cytosol] + Thiosulfate [cytosol]
   Genes: WP_014350719.1 or (WP_014349731.1 and WP_014349732.1 and WP_014349733.1 and WP_014349734.1)

65. Cadminum transport out via antiport (CD2t4)
   Cadmium [cytosol] + H+ [extracellular space] + Potassium [extracellular space] -> H+ [cytosol] + Potassium [cytosol] + Cadmium [extracellular space]
   Genes: WP_048833890.1

66. NAKtr
   Potassium [cytosol] + Sodium [extracellular space] -> Sodium [cytosol] + Potassium [extracellular space]
   Genes: WP_014351879.1

67. Potassium ABC transporter (Kabc), EC 3.6.3.12
   ATP [cytosol] + H2O [cytosol] + Potassium [extracellular space] -> ADP [cytosol] + H+ [cytosol] + Potassium [cytosol] + Phosphate [cytosol]
   Genes: WP_014352108.1 and WP_014352109.1 and WP_048834309.1

68. Potassium transport via uniport (facilitated diffusion) (Kt1)
   Potassium [extracellular space] -> Potassium [cytosol]
   Genes: WP_014352474.1

69. Zinc transport out via antiport (ZN2t4)
   Zinc [cytosol] + H+ [extracellular space] + Potassium [extracellular space] -> H+ [cytosol] + Potassium [cytosol] + Zinc [extracellular space]
   Genes: WP_048833890.1

70. Zinc transport via ABC system (ZNabc), EC 3.6.3.5
   ATP [cytosol] + H2O [cytosol] + Zinc [extracellular space] -> ADP [cytosol] + H+ [cytosol] + Phosphate [cytosol] + Zinc [cytosol]

71. Copper transport via ABC system (Cuabc), EC 3.6.3.4
   ATP [cytosol] + H2O [cytosol] + Cu2+ [extracellular space] -> ADP [cytosol] + Cu2+ [cytosol] + H+ [cytosol] + Phosphate [cytosol]
   Genes: WP_014348413.1

72. Copper export via ATPase (Cut1), EC 3.6.3.4
   ATP [cytosol] + Cu2+ [cytosol] + H2O [cytosol] -> ADP [cytosol] + H+ [cytosol] + Phosphate [cytosol] + Cu2+ [extracellular space]
   Genes: WP_014348413.1 or WP_014349576.1 or WP_081505372.1

Genes: WP_014348492.1, WP_014349645.1, WP_014351393.1, WP_048833890.1, WP_014352655.1, WP_014352656.1, WP_014352657.1, WP_081505617.1, WP_048833607.1, WP_014348413.1, WP_014349576.1, WP_081505372.1, WP_014349007.1, WP_014351735.1, WP_014349681.1, WP_048833985.1, WP_014349067.1, WP_014349068.1, WP_036538648.1, WP_014350445.1, WP_048833266.1, WP_048834195.1, WP_014353616.1, WP_014353624.1, WP_048833783.1, WP_014351382.1, WP_048833434.1, WP_014350340.1, WP_048834070.1, WP_014349008.1, WP_048833437.1, WP_048834013.1, WP_014352108.1, WP_014352109.1, WP_048834309.1, WP_014352474.1, WP_048832657.1, WP_014348924.1, WP_014352281.1, WP_014352666.1, WP_048833379.1, WP_014351879.1, WP_014350314.1, WP_014351169.1, WP_014348903.1, WP_014350555.1, WP_048833298.1, WP_014350719.1, WP_014349731.1, WP_014349732.1, WP_014349733.1, WP_014349734.1, WP_081505390.1